MapMan bin: DNA damage response > homologous recombination repair (HR) > BRCC DNA-damage response complex > component RAD51
Species: Sequoiadendron giganteum
Database: MapMan bin assignment (PLAZA 5.0)
Identifier: 14.3.2.4
Parent bin: DNA damage response > homologous recombination repair (HR) > BRCC DNA-damage response complex

Genes assigned to this bin (1):
- SEGI_34777
